Organism: Xylophilus ampelinus. Proteins placed by automatic annotation (unreviewed entries).

Sub-pathway: protoheme from protoporphyrin-IX
Step 1 of 1: protoporphyrin ferrochelatase (EC 4.98.1.1); coproporphyrin ferrochelatase (EC 4.99.1.9). Genes: hemH (DFQ15_1066, A0A318SID6)
  heme b + 2 H(+) = protoporphyrin IX + Fe(2+) [RHEA:22584]
  Fe-coproporphyrin III + 2 H(+) = coproporphyrin III + Fe(2+) [RHEA:49572]

Pathway: protoheme biosynthesis (porphyrin-containing compound metabolism) in Xylophilus ampelinus.
